# LPERR03G01990 targets

Organism: Leersia perrieri
Source: PlantRegMap
Method: promoter motif matches that lie in conserved elements or pass the FunTFBS conservation filter

Targets with a functional binding site (FunTFBS) (5):
LPERR02G27840, LPERR08G15440, LPERR10G02790, LPERR10G09880, LPERR12G02120

Targets with a motif in a conserved element (23):
LPERR01G10440 LPERR01G20010 LPERR01G28730 LPERR01G30480 LPERR01G31790 LPERR02G02190 LPERR02G30420 LPERR03G01600 LPERR03G25760 LPERR03G34950 LPERR04G03560 LPERR04G08730 LPERR04G10110 LPERR05G06330 LPERR05G18270 LPERR05G21790 LPERR07G12670 LPERR07G22390 LPERR08G09490 LPERR08G18140 LPERR09G10070 LPERR09G12090 LPERR10G12840
